External stimuli response > pathogen > defense mechanisms > systemic acquired resistance (SAR) > pipecolic acid metabolism > pipecolate N-hydroxylase (FMO1)
Brassica napus, MapMan bin assignment (PLAZA 5.0)

Identifier: 26.9.3.1.5.3
Parent bin: External stimuli response > pathogen > defense mechanisms > systemic acquired resistance (SAR) > pipecolic acid metabolism

Genes assigned to this bin (8):
- A06p15400
- A08p29910
- A09p59420
- A09p59430
- C05p17650
- C08p19330
- C08p42680
- C08p42700
